Tetrahydrofolate biosynthesis in Lentisphaera araneosa HTCC2155

Class: Cofactor biosynthesis. Proteins placed by automatic annotation (unreviewed entries).

Sub-pathway: 2-amino-4-hydroxy-6-hydroxymethyl-7,8-dihydropteridine diphosphate from 7,8-dihydroneopterin triphosphate
Step 3 of 4: dihydroneopterin aldolase (EC 4.1.2.25). Genes: LNTAR_11581 (A6DJB9)
  7,8-dihydroneopterin = 6-hydroxymethyl-7,8-dihydropterin + glycolaldehyde [RHEA:10540]

Sub-pathway: 7,8-dihydrofolate from 2-amino-4-hydroxy-6-hydroxymethyl-7,8-dihydropteridine diphosphate and 4-aminobenzoate
Step 1 of 2: dihydropteroate synthase (EC 2.5.1.15). Genes: LNTAR_09074 (A6DI56)
  (7,8-dihydropterin-6-yl)methyl diphosphate + 4-aminobenzoate = 7,8-dihydropteroate + diphosphate [RHEA:19949]

Sub-pathway: 5,6,7,8-tetrahydrofolate from 7,8-dihydrofolate
Step 1 of 1: dihydrofolate reductase (EC 1.5.1.3). Genes: LNTAR_13747 (A6DH01)
  (6S)-5,6,7,8-tetrahydrofolate + NADP(+) = 7,8-dihydrofolate + NADPH + H(+) [RHEA:15009]

Not placed at a step:
Other members. Genes: LNTAR_11576 (A6DJB8), LNTAR_24149 (A6DQ18), LNTAR_03539 (A6DSR6)
